Phosphatidylethanolamine biosynthesis in Flavobacterium bomense

Class: Phospholipid metabolism. Proteins placed by automatic annotation (unreviewed entries).

Sub-pathway: phosphatidylethanolamine from CDP-diacylglycerol
Step 2 of 2: phosphatidylserine decarboxylase (EC 4.1.1.65). Genes: psd (EKL98_05150, A0A3S0MF48)
  a 1,2-diacyl-sn-glycero-3-phospho-L-serine + H(+) = a 1,2-diacyl-sn-glycero-3-phosphoethanolamine + CO2 [RHEA:20828]
